Pathway: Histidine metabolism - Roseovarius pelagicus
KEGG pathway rpel00340
Organism: Roseovarius pelagicus (Prokaryotes > Bacteria > Alphaproteobacteria > Roseovarius)
The steps and any description are KEGG's general ones. This genome's genes are matched to them by orthology.
Class: Metabolism > Amino acid metabolism

[Histidine degradation, histidine => N-formiminoglutamate => glutamate (module M00045, complete in this genome)]
(1) L-Histidine => Urocanate. L-Histidine <=> Urocanate + Ammonia (R01168, EC 4.3.1.3). Catalysed by histidine ammonia-lyase: N7U68_15135, hutH (N7U68_18565).
(2) Urocanate => 4-Imidazolone-5-propanoate. 4-Imidazolone-5-propanoate <=> Urocanate + H2O (R02914, EC 4.2.1.49). Catalysed by urocanate hydratase: N7U68_18555.
(3) 4-Imidazolone-5-propanoate => N-Formimino-L-glutamate. 4-Imidazolone-5-propanoate + H2O <=> N-Formimino-L-glutamate (R02288, EC 3.5.2.7). Catalysed by imidazolonepropionase: hutI (N7U68_18570).
(4) N-Formimino-L-glutamate => N-Formyl-L-glutamate. N-Formimino-L-glutamate + H2O <=> N-Formyl-L-glutamate + Ammonia (R02286, EC 3.5.3.13). Catalysed by formimidoylglutamate deiminase: N7U68_18575.
(5) N-Formyl-L-glutamate => L-Glutamate. N-Formyl-L-glutamate + H2O <=> Formate + L-Glutamate (R00525, EC 3.5.1.68). Catalysed by N-formylglutamate deformylase: hutG (N7U68_18560).

[Histidine biosynthesis, PRPP => histidine (module M00026, partly present)]
(1) 5-Phospho-alpha-D-ribose 1-diphosphate <=> 1-(5-Phospho-D-ribosyl)-ATP. 1-(5-Phospho-D-ribosyl)-ATP + Diphosphate <=> ATP + 5-Phospho-alpha-D-ribose 1-diphosphate (R01071, EC 2.4.2.17). Catalysed by ATP phosphoribosyltransferase: hisG (N7U68_19375); ATP phosphoribosyltransferase regulatory subunit: N7U68_19370.
(2) 1-(5-Phospho-D-ribosyl)-ATP => Phosphoribosyl-AMP. 1-(5-Phospho-D-ribosyl)-ATP + H2O <=> Phosphoribosyl-AMP + Diphosphate (R04035, EC 3.6.1.31). Catalysed by phosphoribosyl-ATP pyrophosphohydrolase: N7U68_05590.
(3) Phosphoribosyl-AMP => 5-(5-Phospho-D-ribosylaminoformimino)-1-(5-phosphoribosyl)-imidazole-4-carboxamide. Phosphoribosyl-AMP + H2O <=> 5-(5-Phospho-D-ribosylaminoformimino)-1-(5-phosphoribosyl)-imidazole-4-carboxamide (R04037, EC 3.5.4.19). Catalysed by phosphoribosyl-AMP cyclohydrolase: hisI (N7U68_03270).
(4) 5-(5-Phospho-D-ribosylaminoformimino)-1-(5-phosphoribosyl)-imidazole-4-carboxamide <=> N-(5'-Phospho-D-1'-ribulosylformimino)-5-amino-1-(5''-phospho-D-ribosyl)-4-imidazolecarboxamide (R04640, EC 5.3.1.16). Catalysed by phosphoribosylformimino-5-aminoimidazole carboxamide ribotide isomerase: hisA (N7U68_05570), N7U68_18340.
(5) N-(5'-Phospho-D-1'-ribulosylformimino)-5-amino-1-(5''-phospho-D-ribosyl)-4-imidazolecarboxamide => D-erythro-1-(Imidazol-4-yl)glycerol 3-phosphate. N-(5'-Phospho-D-1'-ribulosylformimino)-5-amino-1-(5''-phospho-D-ribosyl)-4-imidazolecarboxamide + L-Glutamine <=> D-erythro-1-(Imidazol-4-yl)glycerol 3-phosphate + 1-(5'-Phosphoribosyl)-5-amino-4-imidazolecarboxamide + L-Glutamate (R04558, EC 4.3.2.10). Catalysed by imidazole glycerol-phosphate synthase subunit HisF: hisF (N7U68_05585), N7U68_00695; imidazole glycerol-phosphate synthase subunit HisH: hisH (N7U68_05550), hisH (N7U68_00705).
(6) D-erythro-1-(Imidazol-4-yl)glycerol 3-phosphate => 3-(Imidazol-4-yl)-2-oxopropyl phosphate. D-erythro-1-(Imidazol-4-yl)glycerol 3-phosphate <=> 3-(Imidazol-4-yl)-2-oxopropyl phosphate + H2O (R03457, EC 4.2.1.19). Catalysed by imidazoleglycerol-phosphate dehydratase: hisB (N7U68_05545).
(7) 3-(Imidazol-4-yl)-2-oxopropyl phosphate <=> L-Histidinol phosphate. L-Histidinol phosphate + 2-Oxoglutarate <=> 3-(Imidazol-4-yl)-2-oxopropyl phosphate + L-Glutamate (R03243, EC 2.6.1.9). Catalysed by histidinol-phosphate aminotransferase: N7U68_08645, hisC (N7U68_16095), N7U68_16770.
(8) L-Histidinol phosphate => L-Histidinol. Reaction R03013. No gene is listed for this step.
(9) L-Histidinol => L-Histidinal. L-Histidinol + NAD+ <=> L-Histidinal + NADH + H+ (R03012, EC 1.1.1.23). Catalysed by histidinol dehydrogenase: hisD (N7U68_16070).
(10) L-Histidinal => L-Histidine. L-Histidinal + H2O + NAD+ <=> L-Histidine + NADH + H+ (R01163, EC 1.1.1.23). Catalysed by histidinol dehydrogenase: hisD.

[Further reactions]
  Imidazole-4-acetaldehyde => Imidazole-4-acetate. Imidazole-4-acetaldehyde + NAD+ + H2O <=> Imidazole-4-acetate + NADH + H+ (R04065, EC 1.2.1.3). Catalysed by aldehyde dehydrogenase (NAD+): N7U68_06410, N7U68_12460, N7U68_16570, N7U68_00010, N7U68_00275.
  N-Methylhistamine => Methylimidazole acetaldehyde. N-Methylhistamine + H2O + Oxygen <=> Methylimidazole acetaldehyde + Ammonia + Hydrogen peroxide (R04674, EC 1.4.3.4). Catalysed by monoamine oxidase: N7U68_15165.

[Modules complete in this genome]
  Histidine degradation, histidine => N-formiminoglutamate => glutamate (M00045)
